Pathway: Sulfoquinovose metabolism - Hypericibacter adhaerens
KEGG pathway hadh00566
Organism: Hypericibacter adhaerens (Prokaryotes > Bacteria > Alphaproteobacteria > Hypericibacter)
Derived from the reference map by orthology, which does not show that the pathway is active here.

Reactions:
* (2S)-3-Sulfolactaldehyde => (2S)-2,3-Dihydroxypropane-1-sulfonate. (2S)-2,3-Dihydroxypropane-1-sulfonate + NAD+ <=> (2S)-3-Sulfolactaldehyde + NADH + H+ (R10719, EC 1.1.1.373). Catalysed by 4-hydroxybutyrate dehydrogenase / sulfolactaldehyde 3-reductase: FRZ61_45740.
* (2R)-3-Sulfolactate <=> 3-Sulfopyruvate. (2R)-3-Sulfolactate + NAD+ <=> 3-Sulfopyruvate + NADH + H+ (R07136, EC 1.1.1.37). Catalysed by malate dehydrogenase: mdh (FRZ61_43700), mdh (FRZ61_47080).
